A KEGG organism pathway
Organism: Pseudomonas taetrolens (Prokaryotes > Bacteria > other Gammaproteobacteria > Pseudomonas)
Genes are placed on KEGG's reference pathway by orthology. The organism may not use every step.

Genes
rpoB (NCTC10697_00514): DNA-directed RNA polymerase subunit beta [K03043; EC 2.7.7.6]
rpoC (NCTC10697_00515): DNA-directed RNA polymerase subunit beta' [K03046; EC 2.7.7.6]
rpoA (NCTC10697_00545): DNA-directed RNA polymerase subunit alpha [K03040; EC 2.7.7.6]
rpoZ (NCTC10697_00104): DNA-directed RNA polymerase subunit omega [K03060; EC 2.7.7.6]

Name of this pathway: RNA polymerase - Pseudomonas taetrolens
KEGG pathway ptae03020
Class: Genetic Information Processing > Transcription
